Pathway: Pyrimidine metabolism - Streptomyces albireticuli
KEGG pathway salj00240
Organism: Streptomyces albireticuli (Prokaryotes > Bacteria > Actinomycetota > Streptomyces)
Projected from a reference pathway through KEGG orthologs, so not all of it need apply to this organism.
Class: Metabolism > Nucleotide metabolism

Pyrimidine deoxyribonucleotide biosynthesis, UDP => dTTP (module M00938, complete in this genome)
1) UDP => dUDP. dUDP + Thioredoxin disulfide + H2O <=> Thioredoxin + UDP (R02018, EC 1.17.4.1). Catalysed by ribonucleoside-diphosphate reductase alpha chain: SMD11_1807, SMD11_2315; ribonucleoside-diphosphate reductase beta chain: SMD11_2316.
2) dUDP <=> dUTP. ATP + dUDP <=> ADP + dUTP (R02331, EC 2.7.4.6). Catalysed by nucleoside-diphosphate kinase: SMD11_4533.
3) dUTP => dUMP. dUTP + H2O <=> dUMP + Diphosphate (R02100, EC 3.6.1.23). Catalysed by dUTP diphosphatase: dut (SMD11_1750).
4) dUMP => dTMP. 5,10-Methylenetetrahydrofolate + dUMP + NADPH + H+ <=> Tetrahydrofolate + dTMP + NADP+ (R06613, EC 2.1.1.148). Catalysed by thymidylate synthase (FAD): SMD11_1222, SMD11_1860.
5) dTMP => dTDP. ATP + dTMP <=> ADP + dTDP (R02094, EC 2.7.4.9). Catalysed by dTMP kinase: SMD11_3110.
6) dTDP <=> dTTP. ATP + dTDP <=> ADP + dTTP (R02093, EC 2.7.4.6). Catalysed by nucleoside-diphosphate kinase: SMD11_4533.

Pyrimidine ribonucleotide biosynthesis, UMP => UDP/UTP,CDP/CTP (module M00052, complete in this genome)
1) UMP <=> UDP. ATP + UMP <=> ADP + UDP (R00158, EC 2.7.4.22). Catalysed by uridylate kinase: pyrH (SMD11_1949).
2) UDP <=> UTP. ATP + UDP <=> ADP + UTP (R00156, EC 2.7.4.6). Catalysed by nucleoside-diphosphate kinase: SMD11_4533.
3) UTP => CTP. ATP + UTP + Ammonia <=> ADP + Orthophosphate + CTP (R00571, EC 6.3.4.2). Catalysed by CTP synthase: SMD11_5232. Alternatively: ATP + UTP + L-Glutamine + H2O <=> ADP + Orthophosphate + CTP + L-Glutamate (R00573, EC 6.3.4.2). Catalysed by CTP synthase: SMD11_5232.
4) CTP <=> CDP. ATP + CDP <=> ADP + CTP (R00570, EC 2.7.4.6). Catalysed by nucleoside-diphosphate kinase: SMD11_4533.

Deoxyribonucleotide biosynthesis, ADP/GDP/CDP/UDP => dATP/dGTP/dCTP/dUTP (module M00053, complete in this genome)
1) ADP => dADP. dADP + Thioredoxin disulfide + H2O <=> Thioredoxin + ADP (R02017, EC 1.17.4.1). Catalysed by ribonucleoside-diphosphate reductase alpha chain: SMD11_1807, SMD11_2315; ribonucleoside-diphosphate reductase beta chain: SMD11_2316.
2) dADP => dATP. ATP + dADP <=> ADP + dATP (R01137, EC 2.7.4.6). Catalysed by nucleoside-diphosphate kinase: SMD11_4533.
3) New starting compound: GDP => dGDP. dGDP + Thioredoxin disulfide + H2O <=> GDP + Thioredoxin (R02019, EC 1.17.4.1). Catalysed by ribonucleoside-diphosphate reductase alpha chain: SMD11_1807, SMD11_2315; ribonucleoside-diphosphate reductase beta chain: SMD11_2316.
4) dGDP => dGTP. ATP + dGDP <=> ADP + dGTP (R01857, EC 2.7.4.6). Catalysed by nucleoside-diphosphate kinase: SMD11_4533.
5) New starting compound: CDP => dCDP. dCDP + Thioredoxin disulfide + H2O <=> Thioredoxin + CDP (R02024, EC 1.17.4.1). Catalysed by ribonucleoside-diphosphate reductase alpha chain: SMD11_1807, SMD11_2315; ribonucleoside-diphosphate reductase beta chain: SMD11_2316.
6) dCDP <=> dCTP. ATP + dCDP <=> ADP + dCTP (R02326, EC 2.7.4.6). Catalysed by nucleoside-diphosphate kinase: SMD11_4533.
7) New starting compound: UDP => dUDP. Reaction R02018 (SMD11_1807, SMD11_2315, SMD11_2316), as in step 1 of module M00938.
8) dUDP <=> dUTP. Reaction R02331 (SMD11_4533), as in step 2 of module M00938.

De novo pyrimidine biosynthesis, glutamine (+ PRPP) => UMP (module M00051, partly present)
1) L-Glutamine => Carbamoyl phosphate. 2 ATP + L-Glutamine + HCO3- + H2O <=> 2 ADP + Orthophosphate + L-Glutamate + Carbamoyl phosphate (R00575, EC 6.3.5.5). Catalysed by carbamoyl-phosphate synthase large subunit: carB (SMD11_5551); carbamoyl-phosphate synthase small subunit: carA (SMD11_5550).
2) Carbamoyl phosphate => N-Carbamoyl-L-aspartate. Carbamoyl phosphate + L-Aspartate <=> Orthophosphate + N-Carbamoyl-L-aspartate (R01397, EC 2.1.3.2). Catalysed by aspartate carbamoyltransferase catalytic subunit: pyrB (SMD11_5547).
3) N-Carbamoyl-L-aspartate <=> (S)-Dihydroorotate. (S)-Dihydroorotate + H2O <=> N-Carbamoyl-L-aspartate (R01993, EC 3.5.2.3). Catalysed by dihydroorotase: SMD11_5548.
4) (S)-Dihydroorotate <=> Orotate. (S)-Dihydroorotate + Quinone <=> Orotate + Hydroquinone (R01868, EC 1.3.5.2). Catalysed by dihydroorotate dehydrogenase: SMD11_5552.
5) Orotate + 5-Phospho-alpha-D-ribose 1-diphosphate <=> Orotidine 5'-phosphate. Orotidine 5'-phosphate + Diphosphate <=> Orotate + 5-Phospho-alpha-D-ribose 1-diphosphate (R01870, EC 2.4.2.10). Catalysed by orotate phosphoribosyltransferase: pyrE (SMD11_3605).
6) Orotidine 5'-phosphate => UMP. Orotidine 5'-phosphate <=> UMP + CO2 (R00965, EC 4.1.1.23). Catalysed by orotidine-5'-phosphate decarboxylase: pyrF (SMD11_5553).

Pyrimidine degradation, uracil => beta-alanine, thymine => 3-aminoisobutanoate (module M00046, partly present)
1) Uracil <=> 5,6-Dihydrouracil. Reaction R00978 or R00977. No gene is listed for this step.
2) 5,6-Dihydrouracil <=> 3-Ureidopropionate. 5,6-Dihydrouracil + H2O <=> 3-Ureidopropionate (R02269, EC 3.5.2.2). Catalysed by dihydropyrimidinase: SMD11_1364.
3) 3-Ureidopropionate => beta-Alanine. 3-Ureidopropionate + H2O <=> beta-Alanine + CO2 + Ammonia (R00905, EC 3.5.1.6). Catalysed by beta-ureidopropionase: aguB (SMD11_1366); beta-ureidopropionase / N-carbamoyl-L-amino-acid hydrolase: SMD11_4155.
4) New starting compound: Thymine <=> (R)-5,6-Dihydrothymine. Reaction R01415 or R11026. No gene is listed for this step.
5) (R)-5,6-Dihydrothymine <=> (R)-3-Ureidoisobutyrate. (R)-5,6-Dihydrothymine + H2O <=> (R)-3-Ureidoisobutyrate (R03055, EC 3.5.2.2). Catalysed by dihydropyrimidinase: SMD11_1364.
6) (R)-3-Ureidoisobutyrate => (R)-3-Amino-2-methylpropanoate. (R)-3-Ureidoisobutyrate + H2O <=> (R)-3-Amino-2-methylpropanoate + CO2 + Ammonia (R04666, EC 3.5.1.6). Catalysed by beta-ureidopropionase: aguB; beta-ureidopropionase / N-carbamoyl-L-amino-acid hydrolase: SMD11_4155.

Further reactions
* 3-Oxopropanoate => 3-Hydroxypropanoate. 3-Hydroxypropanoate + NADP+ <=> 3-Oxopropanoate + NADPH + H+ (R09289, EC 1.1.1.-). Catalysed by 3-hydroxypropanoate dehydrogenase: rutE (SMD11_0855), SMD11_2477.
* Uracil => UMP. UMP + Diphosphate <=> Uracil + 5-Phospho-alpha-D-ribose 1-diphosphate (R00966, EC 2.4.2.9). Catalysed by uracil phosphoribosyltransferase: upp (SMD11_3218); pyrimidine operon attenuation protein / uracil phosphoribosyltransferase: pyrR (SMD11_5546).
* UMP => Uridine. UMP + H2O <=> Uridine + Orthophosphate (R00963, EC 3.1.3.5). Catalysed by 5'-nucleotidase: SMD11_2909; 5'-nucleotidase: nagD (SMD11_4353).
* dUMP => dUDP. ATP + dUMP <=> ADP + dUDP (R02098, EC 2.7.4.9). Catalysed by dTMP kinase: SMD11_3110.
* dUMP => Deoxyuridine. dUMP + H2O <=> Deoxyuridine + Orthophosphate (R02102, EC 3.1.3.5). Catalysed by 5'-nucleotidase: SMD11_2909; 5'-nucleotidase: nagD.
* Deoxyuridine => dUMP. ATP + Deoxyuridine <=> ADP + dUMP (R02099, EC 2.7.1.21). Catalysed by thymidine kinase: tdk (SMD11_1766).
* Deoxyuridine <=> Uracil. Deoxyuridine + Orthophosphate <=> Uracil + 2-Deoxy-D-ribose 1-phosphate (R02484, EC 2.4.2.4). Catalysed by thymidine phosphorylase: deoA (SMD11_2610).
* dTMP => Thymidine. dTMP + H2O <=> Thymidine + Orthophosphate (R01569, EC 3.1.3.5). Catalysed by 5'-nucleotidase: SMD11_2909; 5'-nucleotidase: nagD.
* Thymidine => dTMP. ATP + Thymidine <=> ADP + dTMP (R01567, EC 2.7.1.21). Catalysed by thymidine kinase: tdk.
* Thymidine <=> Thymine + 2-Deoxy-D-ribose 1-phosphate. Thymidine + Orthophosphate <=> Thymine + 2-Deoxy-D-ribose 1-phosphate (R01570, EC 2.4.2.4). Catalysed by thymidine phosphorylase: deoA.
* dTTP => dTMP. dTTP + H2O <=> dTMP + Diphosphate (R11323, EC 3.6.1.-). Catalysed by nucleoside triphosphate pyrophosphatase: maf (SMD11_2573).
* UTP => UMP. UTP + H2O <=> UMP + Diphosphate (R00662, EC 3.6.1.-). Catalysed by nucleoside triphosphate pyrophosphatase: maf.
* CTP => CMP. CTP + H2O <=> CMP + Diphosphate (R00515, EC 3.6.1.-). Catalysed by nucleoside triphosphate pyrophosphatase: maf.
* Cytosine => Uracil. Cytosine + H2O <=> Uracil + Ammonia (R00974, EC 3.5.4.1). Catalysed by cytosine/creatinine deaminase: SMD11_3807; cytosine/creatinine deaminase: SMD11_6434.
* CMP => Cytidine. CMP + H2O <=> Cytidine + Orthophosphate (R00511, EC 3.1.3.5). Catalysed by 5'-nucleotidase: SMD11_2909; 5'-nucleotidase: nagD.
* CMP <=> CDP. ATP + CMP <=> ADP + CDP (R00512, EC 2.7.4.25). Catalysed by CMP/dCMP kinase: cmk (SMD11_5245).
* dCMP => Deoxycytidine. dCMP + H2O <=> Deoxycytidine + Orthophosphate (R01664, EC 3.1.3.5). Catalysed by 5'-nucleotidase: SMD11_2909; 5'-nucleotidase: nagD.
* dCMP <=> dCDP. ATP + dCMP <=> ADP + dCDP (R01665, EC 2.7.4.25). Catalysed by CMP/dCMP kinase: cmk.
* 2'-Deoxy-5-hydroxymethylcytidine-5'-diphosphate => 2'-Deoxy-5-hydroxymethylcytidine-5'-triphosphate. 2'-Deoxy-5-hydroxymethylcytidine-5'-diphosphate + ATP <=> 2'-Deoxy-5-hydroxymethylcytidine-5'-triphosphate + ADP (R00139, EC 2.7.4.6). Catalysed by nucleoside-diphosphate kinase: SMD11_4533.
* Deoxycytidine => Deoxyuridine. Deoxycytidine + H2O <=> Deoxyuridine + Ammonia (R02485, EC 3.5.4.5). Catalysed by cytidine deaminase: cdd (SMD11_2611).
* dCTP => dUTP. dCTP + H2O <=> dUTP + Ammonia (R02325, EC 3.5.4.13). Catalysed by dCTP deaminase: SMD11_3572.
* Cytidine => Uridine. Cytidine + H2O <=> Uridine + Ammonia (R01878, EC 3.5.4.5). Catalysed by cytidine deaminase: cdd.
* 5-Methylcytosine => Thymine. 5-Methylcytosine + H2O <=> Thymine + Ammonia (R01411, EC 3.5.4.1). Catalysed by cytosine/creatinine deaminase: SMD11_3807; cytosine/creatinine deaminase: SMD11_6434.
* 2',3'-Cyclic UMP => 3'-UMP. 2',3'-Cyclic UMP + H2O <=> 3'-UMP (R03538, EC 3.1.4.16). Catalysed by 2',3'-cyclic-nucleotide 2'-phosphodiesterase / 3'-nucleotidase: cpdB (SMD11_5042).
* 3'-UMP => Uridine. 3'-UMP + H2O <=> Uridine + Orthophosphate (R01877, EC 3.1.3.6). Catalysed by 2',3'-cyclic-nucleotide 2'-phosphodiesterase / 3'-nucleotidase: cpdB.
* 2',3'-Cyclic CMP => 3'-CMP. 2',3'-Cyclic CMP + H2O <=> 3'-CMP (R03929, EC 3.1.4.16). Catalysed by 2',3'-cyclic-nucleotide 2'-phosphodiesterase / 3'-nucleotidase: cpdB.
* 3'-CMP => Cytidine. 3'-CMP + H2O <=> Cytidine + Orthophosphate (R02370, EC 3.1.3.6). Catalysed by 2',3'-cyclic-nucleotide 2'-phosphodiesterase / 3'-nucleotidase: cpdB.

Compounds on the reference map, across all species
UDP; DNA; RNA; CMP; CTP; L-Glutamine; UTP; Urea; beta-Alanine; UMP; Uracil; CDP; 5-Phospho-alpha-D-ribose 1-diphosphate; Carbamoyl phosphate; Thymine; Thymidine; 3-Oxopropanoate; dCMP; Orotate; Uridine; (S)-Dihydroorotate; dTDP; dTMP; dUMP; Cytosine; Malonate; 5,6-Dihydrouracil; N-Carbamoyl-L-aspartate; dCTP; dTTP; dUTP; Cytidine; Deoxyuridine; 2-Deoxy-D-ribose 1-phosphate; dCDP; Barbiturate; Deoxycytidine; 3',5'-Cyclic CMP; 3-Hydroxypropanoate; Orotidine 5'-phosphate; Pseudouridine 5'-phosphate; (R)-3-Amino-2-methylpropanoate; dUDP; 3'-UMP; Carbamate; Pseudouridine; Methylmalonate; 2',3'-Cyclic CMP; 2',3'-Cyclic UMP; 5-Methylcytosine; 3-Ureidopropionate; 5-Hydroxymethyldeoxycytidylate; 5-Methylbarbiturate; 3'-CMP; P1,P4-Bis(5'-uridyl) tetraphosphate; 2'-Deoxy-5-hydroxymethylcytidine-5'-diphosphate; 2'-Deoxy-5-hydroxymethylcytidine-5'-triphosphate; 3-Oxo-3-ureidopropanoate; (Z)-3-Ureidoacrylate peracid; (Z)-3-Peroxyaminoacrylate; Aminoacrylate; Ureidoacrylate; 3-Oxo-3-ureidoisobutyrate; (R)-5,6-Dihydrothymine; (R)-3-Ureidoisobutyrate; 3',5'-Cyclic UMP

Modules complete in this genome
* Pyrimidine ribonucleotide biosynthesis, UMP => UDP/UTP,CDP/CTP (M00052)
* Deoxyribonucleotide biosynthesis, ADP/GDP/CDP/UDP => dATP/dGTP/dCTP/dUTP (M00053)
* Pyrimidine deoxyribonucleotide biosynthesis, UDP => dTTP (M00938)

Related pathways
* Pentose phosphate pathway; Arginine biosynthesis; Alanine, aspartate and glutamate metabolism; Valine, leucine and isoleucine degradation; beta-Alanine metabolism
